A KEGG organism pathway
Organism: Mycobacterium haemophilum (Prokaryotes > Bacteria > Actinomycetota > Mycobacterium)
Genes are placed on KEGG's reference pathway by orthology. The organism may not use every step.

Reaction sequence 1
Step 1: D-Glucose 1-phosphate => dTDP-glucose. dTTP + D-Glucose 1-phosphate <=> Diphosphate + dTDP-glucose (R02328, EC 2.7.7.24). Catalysed by glucose-1-phosphate thymidylyltransferase: B586_00645.
Step 2: dTDP-glucose => dTDP-4-oxo-6-deoxy-D-glucose. dTDP-glucose <=> dTDP-4-oxo-6-deoxy-D-glucose + H2O (R06513, EC 4.2.1.46). Catalysed by dTDP-glucose 4,6-dehydratase: B586_14125, B586_18390.
Step 3: dTDP-4-oxo-6-deoxy-D-glucose <=> dTDP-4-dehydro-beta-L-rhamnose (R06514, EC 5.1.3.13). Catalysed by dTDP-4-dehydrorhamnose 3,5-epimerase: B586_18395.
Step 4: dTDP-4-dehydro-beta-L-rhamnose => dTDP-L-rhamnose. dTDP-L-rhamnose + NADP+ <=> dTDP-4-dehydro-beta-L-rhamnose + NADPH + H+ (R02777, EC 1.1.1.133). Catalysed by dTDP-4-dehydrorhamnose reductase: B586_17525.

Further reactions
* dTDP-6-deoxy-beta-L-talose <=> dTDP-L-rhamnose (R10279, EC 5.1.3.25). Catalysed by dTDP-L-rhamnose 4-epimerase: B586_19340.

Compounds on the reference map, across all species
D-Glucose 1-phosphate; dTDP-4-dehydro-beta-L-rhamnose; dTDP-glucose; dTDP-6-deoxy-beta-L-talose; dTDP-L-rhamnose; dTDP-4-amino-4,6-dideoxy-D-glucose; dTDP-D-glucuronate; dTDP-3,4-dioxo-2,6-dideoxy-D-glucose; dTDP-D-fucose; dTDP-4-dimethylamino-4,6-dideoxy-5-C-methyl-D-allose; dTDP-4-oxo-5-C-methyl-L-rhamnose; dTDP-4-amino-4,6-dideoxy-5-C-methyl-D-allose; dTDP-4-oxo-6-deoxy-D-glucose; dTDP-3-oxo-6-deoxy-D-glucose; dTDP-3-oxo-4,6-dideoxy-D-glucose; dTDP-3-amino-3,4,6-trideoxy-D-glucose; dTDP-D-desosamine; dTDP-6-deoxy-D-allose; dTDP-3-methyl-4-oxo-2,6-dideoxy-L-allose; dTDP-L-mycarose; Maltol; dTDP-L-megosamine; dTDP-L-olivose; dTDP-L-oleandrose; dTDP-4-oxo-2,6-dideoxy-D-glucose; dTDP-3-amino-3,6-dideoxy-D-glucose; dTDP-4-oxo-6-deoxy-D-allose; dTDP-4-oxo-2,6-dideoxy-L-mannose; dTDP-4-oxo-2,6-dideoxy-D-allose; dTDP-D-mycaminose; dTDP-3-amino-2,3,6-trideoxy-4-keto-D-glucose; dTDP-5-dimethyl-L-lyxose; dTDP-3-oxo-2,6-dideoxy-D-glucose; dTDP-2,6-dideoxy-D-kanosamine; dTDP-D-angolosamine; dTDP-4-oxo-2,3,6-trideoxy-D-glucose; dTDP-4-amino-2,3,4,6-tetradeoxy-D-glucose; dTDP-D-forosamine; dTDP-3-methyl-4-oxo-2,6-dideoxy-D-glucose; dTDP-3-amino-3,6-dideoxy-alpha-D-galactopyranose; dTDP-3-dimethylamino-3,6-dideoxy-alpha-D-galactopyranose; dTDP-3-dehydro-6-deoxy-alpha-D-galactopyranose; dTDP-3-acetamido-3,6-dideoxy-alpha-D-galactopyranose; dTDP-alpha-D-fucofuranose; dTDP-3-O-methyl-4-oxo-2,6-dideoxy-L-mannose; dTDP-3-N,N-dimethylamino-2,3,6-trideoxy-4-keto-D-glucose; dTDP-3-N,N-dimethylamino-4-oxo-2,3,6-trideoxy-L-allose; dTDP-4-hydroxyamino-4,6-dideoxy-alpha-D-glucose; dTDP-4-deoxy-4-thio-alpha-D-digitoxose; dTDP-3-O-methyl-beta-L-rhamnose; dTDP-4-oxo-alpha-D-xylose; dTDP-4-oxo-2-deoxy-alpha-D-pentos-2-ene; dTDP-4-oxo-2-deoxy-beta-L-xylose; dTDP-4-amino-2,4-dideoxy-beta-L-xylose; dTDP-4-methylamino-2,4-dideoxy-beta-L-xylose; dTDP-4-ethylamino-3-O-methyl-2,4-dideoxy-L-threo-pentopyranose; dTDP-3-methyl-4-oxo-alpha-D-ribopyranose; dTDP-madurosamine

Name of this pathway: Polyketide sugar unit biosynthesis - Mycobacterium haemophilum
KEGG pathway mhad00523
Class: Metabolism > Metabolism of terpenoids and polyketides

Modules complete in this genome
* dTDP-L-Rha biosynthesis, Glc-1P => dTDP-L-Rha (M00793)

Related pathways
* Novobiocin biosynthesis; Amino sugar and nucleotide sugar metabolism; Streptomycin biosynthesis
